Path2Models BMID000000140564: Fatty acid elongation
Organism: Phytophthora infestans (strain T30-4)
31 reactions and 28 genes.
The model assigns no subsystems; reactions are grouped by the KEGG pathway of their KEGG reaction, so a group may be only a fragment of its pathway. Arrows are two-way because the pipeline did not curate directions.

1. hexadecanoyl-CoA:NADP+ trans-2-oxidoreductase (MNXR14765_i), EC 1.3.1.38, 1.3.1.8
   H(+) + (E)-hexadec-2-enoyl-CoA + NADPH ⇌ NADP(+) + palmitoyl-CoA  (intracellular)
   Genes: PITG_15045 or PITG_05485 or PITG_06755 or PITG_09848 or PITG_10437 or PITG_10443 or PITG_16478

2. trans-Tetradec-2-enoyl-CoA reductase (MNXR15513_i), EC 1.3.1.38, 1.3.1.8
   H(+) + NADPH + trans-tetradec-2-enoyl-CoA ⇌ myristoyl-CoA(4-) + NADP(+)  (intracellular)
   Genes: PITG_15045 or PITG_05485 or PITG_06755 or PITG_09848 or PITG_10437 or PITG_10443 or PITG_16478

3. trans-Dodec-2-enoyl-CoA reductase (MNXR15466_i), EC 1.3.1.38, 1.3.1.8
   H(+) + NADPH + trans-dodec-2-enoyl-CoA(4-) ⇌ lauroyl-CoA(4-) + NADP(+)  (intracellular)
   Genes: PITG_15045 or PITG_05485 or PITG_06755 or PITG_09848 or PITG_10437 or PITG_10443 or PITG_16478

4. Lauroyl-CoA:acetyl-CoA C-acyltransferase (MNXR347_i), EC 2.3.1.155, 2.3.1.16, 2.3.1.9
   CoA + 3-oxotetradecanoyl-CoA ⇌ acetyl-CoA(4-) + lauroyl-CoA(4-)  (intracellular)
   Genes: PITG_01208 or PITG_07197 or PITG_07953

5. myristoyl-CoA:acetylCoA C-myristoyltransferase (MNXR348_i), EC 2.3.1.155, 2.3.1.16, 2.3.1.9
   CoA + 3-oxopalmitoyl-CoA(4-) ⇌ acetyl-CoA(4-) + myristoyl-CoA(4-)  (intracellular)
   Genes: PITG_01208 or PITG_07197 or PITG_07953

6. Decanoyl-CoA:acetyl-CoA C-acyltransferase (MNXR346_i), EC 2.3.1.155, 2.3.1.16, 2.3.1.9
   CoA + 3-oxolauroyl-CoA ⇌ acetyl-CoA(4-) + decanoyl-CoA  (intracellular)
   Genes: PITG_01208 or PITG_07197 or PITG_07953

7. Octanoyl-CoA:acetyl-CoA C-acyltransferase (MNXR345_i), EC 2.3.1.155, 2.3.1.16, 2.3.1.9
   CoA + 3-oxodecanoyl-CoA ⇌ acetyl-CoA(4-) + octanoyl-CoA(4-)  (intracellular)
   Genes: PITG_01208 or PITG_07197 or PITG_07953

8. Hexanoyl-CoA:acetyl-CoA C-acyltransferase (MNXR344_i), EC 2.3.1.155, 2.3.1.16, 2.3.1.9
   CoA + 3-oxooctanoyl-CoA ⇌ acetyl-CoA(4-) + hexanoyl-CoA  (intracellular)
   Genes: PITG_01208 or PITG_07197 or PITG_07953

9. butanoyl-CoA:acetyl-CoA C-butanoyltransferase (MNXR343_i), EC 2.3.1.155, 2.3.1.16, 2.3.1.9
   CoA + 3-oxohexanoyl-CoA ⇌ acetyl-CoA(4-) + butanoyl-CoA  (intracellular)
   Genes: PITG_01208 or PITG_07197 or PITG_07953

10. Acyl-CoA:acetyl-CoA C-acyltransferase (MNXR55665_i), EC 2.3.1.16
   CoA + 3-oxo-fatty acyl-CoA ⇌ acetyl-CoA(4-) + acyl-CoA  (intracellular)
   Genes: PITG_01208 or PITG_07197

11. acyl-CoA:NADP+ 2-oxidoreductase (MNXR47439_i), EC 1.3.1.37, 1.3.1.38, 1.3.1.8, 1.3.1.93
   H(+) + trans-2,3-didehydroacyl-CoA + NADPH ⇌ acyl-CoA + NADP(+)  (intracellular)
   Genes: PITG_04333 or PITG_15045

12. acyl-CoA:malonyl-CoA C-acyltransferase (decarboxylating) (MNXR61141_i), EC 2.3.1.199
   CoA + CO(2) + 3-oxo-fatty acyl-CoA ⇌ malonyl-CoA(5-) + acyl-CoA  (intracellular)
   Genes: PITG_13178 or PITG_16760

13. trans-Dec-2-enoyl-CoA reductase (MNXR15771_i), EC 1.3.1.38, 1.3.1.8
   H(+) + trans-dec-2-enoyl-CoA + NADPH ⇌ decanoyl-CoA + NADP(+)  (intracellular)
   Genes: PITG_15045 or PITG_05485 or PITG_06755 or PITG_09848 or PITG_10437 or PITG_10443 or PITG_16478

14. trans-Oct-2-enoyl-CoA reductase (MNXR11079_i), EC 1.3.1.38, 1.3.1.8
   H(+) + NADPH + trans-oct-2-enoyl-CoA ⇌ octanoyl-CoA(4-) + NADP(+)  (intracellular)
   Genes: PITG_15045 or PITG_05485 or PITG_06755 or PITG_09848 or PITG_10437 or PITG_10443 or PITG_16478

15. trans-Hex-2-enoyl-CoA reductase (MNXR11078_i), EC 1.3.1.38, 1.3.1.8
   H(+) + NADPH + trans-hex-2-enoyl-CoA ⇌ NADP(+) + hexanoyl-CoA  (intracellular)
   Genes: PITG_15045 or PITG_05485 or PITG_06732 or PITG_06755 or PITG_09848 or PITG_10437 or PITG_10443 or PITG_16477 or PITG_16478

16. (3R)-3-Hydroxyacyl-CoA:NADP+ oxidoreductase (MNXR48463_i), EC 1.1.1.330, 1.1.1.36
   H(+) + NADPH + 3-oxo-fatty acyl-CoA ⇌ NADP(+) + (R)-3-hydroxyacyl-CoA  (intracellular)
   Genes: PITG_00127

17. Palmitoyl-CoA hydrolase (MNXR1988_i), EC 3.1.2.2, 3.1.2.22
   H2O + palmitoyl-CoA ⇌ H(+) + palmitate + CoA  (intracellular)
   Genes: PITG_01695 or PITG_04057 or PITG_07029 or PITG_01295 or PITG_06566 or PITG_06570 or PITG_08744 or PITG_11656

18. (S)-3-Hydroxyhexadecanoyl-CoA hydro-lyase (MNXR1871_i), EC 4.2.1.17, 4.2.1.74
   H2O + (E)-hexadec-2-enoyl-CoA ⇌ (S)-3-hydroxypalmitoyl-CoA  (intracellular)
   Genes: PITG_06693 or PITG_17406

19. (S)-3-Hydroxyhexadecanoyl-CoA:NAD+ oxidoreductase (MNXR2906_i), EC 1.1.1.211, 1.1.1.35
   H(+) + NADH(2-) + 3-oxopalmitoyl-CoA(4-) ⇌ NAD(+) + (S)-3-hydroxypalmitoyl-CoA  (intracellular)
   Genes: PITG_06693 or PITG_08061

20. (S)-3-Hydroxytetradecanoyl-CoA:NAD+ oxidoreductase (MNXR2905_i), EC 1.1.1.211, 1.1.1.35
   H(+) + NADH(2-) + 3-oxotetradecanoyl-CoA ⇌ (S)-3-hydroxytetradecanoyl-CoA + NAD(+)  (intracellular)
   Genes: PITG_06693 or PITG_08061

21. (S)-3-Hydroxytetradecanoyl-CoA hydro-lyase (MNXR1870_i), EC 4.2.1.17, 4.2.1.74
   H2O + trans-tetradec-2-enoyl-CoA ⇌ (S)-3-hydroxytetradecanoyl-CoA  (intracellular)
   Genes: PITG_06693 or PITG_17406

22. (S)-3-hydroxydodecanoyl-CoA:NAD+ oxidoreductase (MNXR2904_i), EC 1.1.1.211, 1.1.1.35
   H(+) + NADH(2-) + 3-oxolauroyl-CoA ⇌ (S)-3-hydroxylauroyl-CoA + NAD(+)  (intracellular)
   Genes: PITG_06693 or PITG_08061

23. (S)-3-Hydroxydodecanoyl-CoA hydro-lyase (MNXR1869_i), EC 4.2.1.17, 4.2.1.74
   H2O + trans-dodec-2-enoyl-CoA(4-) ⇌ (S)-3-hydroxylauroyl-CoA  (intracellular)
   Genes: PITG_06693 or PITG_17406

24. (S)-hydroxydecanoyl-CoA:NAD+ oxidoreductase (MNXR2903_i), EC 1.1.1.211, 1.1.1.35
   H(+) + NADH(2-) + 3-oxodecanoyl-CoA ⇌ (S)-3-hydroxydecanoyl-CoA + NAD(+)  (intracellular)
   Genes: PITG_06693 or PITG_08061

25. (S)-Hydroxydecanoyl-CoA hydro-lyase (MNXR1868_i), EC 4.2.1.17, 4.2.1.74
   H2O + trans-dec-2-enoyl-CoA ⇌ (S)-3-hydroxydecanoyl-CoA  (intracellular)
   Genes: PITG_06693 or PITG_17406

26. (S)-hydroxyoctanoyl-CoA:NAD+ oxidoreductase (MNXR2902_i), EC 1.1.1.211, 1.1.1.35
   H(+) + NADH(2-) + 3-oxooctanoyl-CoA ⇌ (S)-3-hydroxyoctanoyl-CoA + NAD(+)  (intracellular)
   Genes: PITG_06693 or PITG_08061

27. (S)-Hydroxyoctanoyl-CoA hydro-lyase (MNXR1867_i), EC 4.2.1.17, 4.2.1.74
   H2O + trans-oct-2-enoyl-CoA ⇌ (S)-3-hydroxyoctanoyl-CoA  (intracellular)
   Genes: PITG_06693 or PITG_17406

28. (S)-hydroxyhexanoyl-CoA:NAD+ oxidoreductase (MNXR2901_i), EC 1.1.1.211, 1.1.1.35
   H(+) + NADH(2-) + 3-oxohexanoyl-CoA ⇌ (S)-3-hydroxyhexanoyl-CoA + NAD(+)  (intracellular)
   Genes: PITG_06693 or PITG_08061

29. (S)-Hydroxyhexanoyl-CoA hydro-lyase (MNXR1866_i), EC 4.2.1.-, 4.2.1.17, 4.2.1.74
   H2O + trans-hex-2-enoyl-CoA ⇌ (S)-3-hydroxyhexanoyl-CoA  (intracellular)
   Genes: PITG_06693 or PITG_17406

30. (3S)-3-Hydroxyacyl-CoA:NAD+ oxidoreductase (MNXR48207_i), EC 1.1.1.211, 1.1.1.35
   H(+) + NADH(2-) + 3-oxo-fatty acyl-CoA ⇌ NAD(+) + (S)-3-hydroxyacyl-CoA  (intracellular)
   Genes: PITG_08061 or PITG_06693

31. (3S)-3-Hydroxyacyl-CoA hydro-lyase (MNXR48515_i), EC 4.2.1.134, 4.2.1.17, 4.2.1.74
   H2O + trans-2,3-didehydroacyl-CoA ⇌ (S)-3-hydroxyacyl-CoA  (intracellular)
   Genes: PITG_14831 or PITG_06693 or PITG_17406

Genes: PITG_01695, PITG_04057, PITG_07029, PITG_01295, PITG_06566, PITG_06570, PITG_08744, PITG_11656, PITG_15045, PITG_05485, PITG_06755, PITG_09848, PITG_10437, PITG_10443, PITG_16478, PITG_06693, PITG_17406, PITG_08061, PITG_01208, PITG_07197, PITG_07953, PITG_06732, PITG_16477, PITG_00127, PITG_04333, PITG_14831, PITG_13178, PITG_16760